L-alanine degradation via transaminase pathway in Hypocryptadius cinnamomeus

Class: Amino-acid degradation. Proteins placed by automatic annotation (unreviewed entries).

Sub-pathway: pyruvate from L-alanine
Step 1 of 1: alanine transaminase (EC 2.6.1.2). Genes: Gpt2 (HYPCIN_R03396, A0A7L2QGG4)
  L-alanine + 2-oxoglutarate = pyruvate + L-glutamate [RHEA:19453]
